Prephenate biosynthesis in Pseudomonas flexibilis

Class: Metabolic intermediate biosynthesis. Proteins placed by automatic annotation (unreviewed entries).

Sub-pathway: prephenate from chorismate
Step 1 of 1: chorismate mutase (EC 5.4.99.5); prephenate dehydratase (EC 4.2.1.51). Genes: PT85_01245 (A0A0B3BYV6)
  chorismate = prephenate [RHEA:13897]
  prephenate + H(+) = 3-phenylpyruvate + CO2 + H2O [RHEA:21648]
